KBase model GCF_000801315.1: Lipopolysaccharide biosynthesis
Organism: Hymenobacter radioresistens
18 reactions and 13 genes.
The model file names no subsystems; reactions are grouped by the subsystem or pathway that their identifiers have in BiGG, VMH, KEGG or MetaCyc, so a group may be only a fragment of its pathway.

1. phosphoenolpyruvate:D-arabinose-5-phosphate C-(1-carboxyvinyl)transferase (phosphate-hydrolysing, 2-carboxy-2-oxoethyl-forming), EC 2.5.1.55, 4.1.2.16
   H2O + Phosphoenolpyruvate + D-Arabinose5-phosphate => Phosphate + 3-Deoxy-D-manno-octulosonate8-phosphate  (cytosol)
   Genes: PK28_RS13615
   KEGG R03254

2. 3-Deoxy-D-manno-octulosonate-8-phosphate 8-phosphohydrolase, EC 3.1.3.45
   H2O + 3-Deoxy-D-manno-octulosonate8-phosphate => Phosphate + KDO  (cytosol)
   Genes: PK28_RS04295
   KEGG R03350

3. CTP:3-deoxy-D-manno-octulosonate cytidylyltransferase, EC 2.7.7.38
   CTP + KDO => PPi + H+ + CMP-KDO  (cytosol)
   Genes: PK28_RS11400
   KEGG R03351

4. CMP-3-deoxy-D-manno-oct-2-ulosonate:(KDO)-lipid IVA 3-deoxy-D-manno-oct-2-ulosonate transferase, EC 2.4.99.13
   CMP-KDO + KDO-lipid IV(A) <=> CMP + H+ + kdo2-lipid iva  (cytosol)
   Genes: PK28_RS08990
   KEGG R06285

5. Endotoxin Synthesis (lauroyl transferase), EC 2.3.1.-, 2.3.1.241
   kdo2-lipid iva + Dodecanoyl-ACP => Lauroyl-KDO2-lipid IV(A) + ACP  (cytosol)
   Genes: PK28_RS06120
   KEGG R05146

6. Endotoxin Synthesis (myristoyl transferase), EC 2.3.1.-
   Lauroyl-KDO2-lipid IV(A) + Myristoyl-ACP => kdo2-lipid a + ACP  (cytosol)
   KEGG R05075

7. CMP-3-deoxy-D-manno-oct-2-ulosonate:lipid IVA 3-deoxy-D-manno-oct-2-ulosonate transferase, EC 2.4.99.12
   CMP-KDO + Lipid IV(A) <=> CMP + H+ + KDO-lipid IV(A)  (cytosol)
   Genes: PK28_RS08990
   KEGG R04658

8. (R)-3-Hydroxytetradecanoly-[acyl-carrier-protein]:UDP-N-acetyl-glucosamine 3-O-(3-hydroxytetradecanoyl)transferase, EC 2.3.1.129
   UDP-N-acetylglucosamine + H+ + HMA => UDP-3-O-(beta-hydroxymyristoyl)-N-acetylglucosamine + ACP  (cytosol)
   Genes: PK28_RS09205
   KEGG R04567

9. UDP-3-O-[(3R)-3-hydroxymyristoyl]-N-acetylglucosamine amidohydrolase, EC 3.5.1.108
   H2O + UDP-3-O-(beta-hydroxymyristoyl)-N-acetylglucosamine => Acetate + UDP-3-O-(beta-hydroxymyristoyl)-D-glucosamine  (cytosol)
   KEGG R04587

10. (3R)-3-hydroxymyristoyl-[acyl-carrier protein]:UDP-3-O-[(3R)-3-hydroxymyristoyl]-alpha-D-glucosamine N-acetyltransferase, EC 2.3.1.191
   UDP-3-O-(beta-hydroxymyristoyl)-D-glucosamine + HMA => UDP-2,3-bis(3-hydroxytetradecanoyl)glucosamine + ACP  (cytosol)
   Genes: PK28_RS09215
   KEGG R04550

11. UDP-2,3-bis(3-hydroxytetradecanoyl)glucosamine:2,3-bis-(3-hydroxytetradecanoyl)-alpha-D-glucosaminyl-1-phosphate 2,3-bis(3-hydroxytetradecanoyl)-glucosaminyltransferase, EC 2.4.1.182
   UDP-2,3-bis(3-hydroxytetradecanoyl)glucosamine + Lipid X <=> UDP + Lipid A disaccharide  (cytosol)
   Genes: PK28_RS10165 and PK28_RS13275
   KEGG R04606

12. ATP:2,3,2',3'-tetrakis(3-hydroxytetradecanoyl)-D-glucosaminyl-beta-D-1,6-glucosaminyl-alpha-phosphate 4-O'-phosphotransferase, EC 2.7.1.130
   ATP + Lipid A disaccharide <=> ADP + H+ + Lipid IV(A)  (cytosol)
   Genes: PK28_RS10760
   KEGG R04657

13. UDP-2,3-bis[(3R)-3-hydroxymyristoyl]-alpha-D-glucosamine 2,3-bis[(3R)-3-hydroxymyristoyl]-beta-D-glucosaminyl 1-phosphate phosphohydrolase, EC 3.6.1.54
   H2O + UDP-2,3-bis(3-hydroxytetradecanoyl)glucosamine => 2 H+ + UMP + Lipid X  (cytosol)
   Genes: PK28_RS14795
   KEGG R04549

14. D-glycero-beta-D-manno-heptose-7-phosphate aldose-ketose-isomerase, EC 5.3.1.28
   Sedoheptulose7-phosphate => D-Glycero-D-manno-heptose7-phosphate  (cytosol)
   KEGG R09768

15. ATP:D-glycero-beta-D-manno-heptose 7-phosphate 1-phosphotransferase, EC 2.7.1.167
   ATP + D-Glycero-D-manno-heptose7-phosphate => ADP + H+ + D-Glycero-D-manno-heptose1-7-bisphosphate  (cytosol)
   KEGG R05646

16. D-glycero-beta-D-manno-heptose 1,7-bisphosphate 7-phosphohydrolase, EC 3.1.3.82
   H2O + D-Glycero-D-manno-heptose1-7-bisphosphate => Phosphate + D-Glycero-D-manno-heptose1-phosphate  (cytosol)
   Genes: PK28_RS13135
   KEGG R05647

17. ATP:D-glycero-beta-D-manno-heptose 1-phosphate adenylyltransferase, EC 2.7.7.70
   ATP + D-Glycero-D-manno-heptose1-phosphate => PPi + ADP-D-glycero-D-manno-heptose  (cytosol)
   KEGG R05644

18. ADP-D-glycero-D-manno-heptose 6-epimerase, EC 5.1.3.20
   ADP-D-glycero-D-manno-heptose <=> ADP-L-glycero-D-manno-heptose  (cytosol)
   Genes: PK28_RS13295
   KEGG R05176